Organism: Sulfuriroseicoccus oceanibius. Proteins placed by automatic annotation (unreviewed entries).

Sub-pathway: L-glutamate 5-semialdehyde from L-glutamate
Step 1 of 2: glutamate 5-kinase (EC 2.7.2.11). Genes: proB (G3M56_006320, A0A6B3L1L4)
  L-glutamate + ATP = L-glutamyl 5-phosphate + ADP [RHEA:14877]
Step 2 of 2: glutamate-5-semialdehyde dehydrogenase (EC 1.2.1.41). Genes: proA (G3M56_008190, A0A6B3L8S9)
  L-glutamate 5-semialdehyde + phosphate + NADP(+) = L-glutamyl 5-phosphate + NADPH + H(+) [RHEA:19541]

Sub-pathway: L-proline from L-glutamate 5-semialdehyde
Step 1 of 1: pyrroline-5-carboxylate reductase (EC 1.5.1.2). Genes: proC (G3M56_008290, A0A6B3L8U8)
  L-proline + NAD(+) = (S)-1-pyrroline-5-carboxylate + NADH + 2 H(+) [RHEA:14105]
  L-proline + NADP(+) = (S)-1-pyrroline-5-carboxylate + NADPH + 2 H(+) [RHEA:14109]

Pathway: L-proline biosynthesis (amino-acid biosynthesis) in Sulfuriroseicoccus oceanibius.
